AGORA2 Eubacterium biforme DSM 3989: genome-scale metabolic model of Eubacterium biforme DSM 3989 (version 2.01)
AGORA2 reconstructs the metabolism of human-associated microbes: drafts from KBase/ModelSEED refined with the DEMETER pipeline (Heinken et al. 2023, PMID 36658342).

The model has 849 reactions, 841 metabolites and 617 genes. Metabolites by compartment: cytosol 736, extracellular space 105.

Subsystems (reactions, genes):
- Exchange/demand reaction: 114, 113
- Transport, extracellular: 109, 109
- Glycerophospholipid metabolism: 108, 12
- Nucleotide interconversion: 50, 27
- Fatty acid synthesis: 48, 4
- Cell wall biosynthesis: 48, 23
- Glycolysis/gluconeogenesis: 30, 25
- Peptide metabolism: 18, 5
- Methionine and cysteine metabolism: 15, 15
- NAD metabolism: 15, 14
- Terpenoid backbone biosynthesis: 13, 9
- Pyruvate metabolism: 12, 19
- Vitamin B2 metabolism: 12, 11
- Pyrimidine synthesis: 12, 20
- Histidine metabolism: 12, 13
- Pentose phosphate pathway: 12, 19
- Purine synthesis: 11, 10
- Phenylalanine metabolism: 11, 16
- Thiamine metabolism: 10, 15
- Glycine, serine, alanine, and threonine metabolism: 10, 11
- Bile acid metabolism: 10, 2
- Purine catabolism: 9, 8
- Aminosugar metabolism: 9, 13
- Folate metabolism: 9, 7
- CoA synthesis: 8, 5
- Alanine and aspartate metabolism: 8, 14
- Pyrimidine catabolism: 8, 5
- Butanoate metabolism: 7, 3
- Valine, leucine, and isoleucine metabolism: 7, 5
- Glutamate metabolism: 7, 10
- Starch and sucrose metabolism: 7, 4
- Galactose metabolism: 6, 8
- Fatty acid oxidation: 6, 2
- Citric acid cycle: 6, 5
- Arginine and proline metabolism: 6, 10
- Vitamin B6 metabolism: 5, 6
- Glutathione metabolism: 4, 6
- Pentose and glucuronate interconversions: 4, 3
- Fructose and mannose metabolism: 4, 5
- Glyoxylate and dicarboxylate metabolism: 4, 3
- Tyrosine metabolism: 4, 8
- Lysine metabolism: 3, 3
- Nucleotide salvage pathway: 3, 3
- Reactions with no subsystem: 3, 15
- Drug metabolism: 3, 2
- Cholesterol metabolism: 3, 2
- Lipopolysaccharide biosynthesis: 3, 4
- Propanoate metabolism: 3, 7
- Methane metabolism: 2, 2
- Beta-alanine metabolism: 2, 1
- Tryptophan metabolism: 2, 3
- Nucleotide sugar metabolism: 2, 2
- Benzoate degradation: 1, 1
- Heme synthesis: 1, 1
- Urea cycle: 1, 0
- Heparan sulfate degradation: 1, 1
- tRNA Charging: 1, 1
- Oxidative phosphorylation: 1, 1
- Selenoamino acid metabolism: 1, 1
- Ubiquinone and other terpenoid-quinone biosynthesis: 1, 1
- Naphthalene degradation: 1, 1
- ROS detoxification: 1, 1
- Sulfur metabolism: 1, 1
- Unassigned: 1, 1

Biomass reaction biomass525: 0.0078094 acyl carrier protein + 0.092476 Peptidoglycan polymer (n subunits) + 0.50006 L-alanine + 0.0078094 S-Adenosyl-L-methionine + 0.28827 L-arginine + 0.23468 L-asparagine + 0.23468 L-aspartate + 40.1701 ATP + 0.0078094 calcium(2+) + 0.0078094 Chloride + 0.0078094 Coenzyme A + 0.0078094 Co2+ + 0.12988 CTP + 0.0078094 Cu2+ + 0.08898 L-cysteine + 0.011747 dATP + 0.011747 dCTP + 0.011747 dGTP + DNA replication + 0.011747 dTTP + 0.0078094 Flavin adenine dinucleotide oxidized + 0.0078094 Fe2+ + 0.0078094 Fe3+ + 0.25601 L-glutamine + 0.25601 L-glutamate + 0.5958 Glycine + 0.001806 glycerol teichoic acid (n=45), linked, unsubstituted + 0.001806 glycerol teichoic acid (n=45), linked, D-ala substituted + 0.001806 glycerol teichoic acid (n=45), linked, glucose substituted + 0.2091 GTP + 34.7965 Water + 0.092623 L-histidine + 0.28255 L-isoleucine + 0.0078094 potassium + 0.43866 L-leucine + 0.33355 L-lysine + 0.14934 L-methionine + 0.0078094 magnesium + 0.0078094 Mn2+ + 0.0078094 Nicotinamide adenine dinucleotide + 0.0078094 Nicotinamide adenine dinucleotide phosphate + 0.18056 L-phenylalanine + 0.21543 L-proline + Protein biosynthesis + 0.0078094 Pyridoxal 5-phosphate + 0.0078094 Riboflavin + RNA transcription + 0.2097 L-serine + 0.0078094 sulfate + 0.001885 minor teichoic acid (acetylgalactosamine glucose phosphate, n=30) + 0.24665 L-threonine + 0.055157 L-tryptophan + 0.13425 L-tyrosine + 0.092476 Undecaprenyl diphosphate + 0.14027 UTP + 0.4116 L-valine + 0.0078094 Zinc => 0.092476 Peptidoglycan polymer (n-1 subunits) + 40 ADP + 0.0078094 apoprotein + Produced biomass + 40 proton + 39.9922 hydrogenphosphate + 0.6024 Diphosphate